Organism: Papaver somniferum. Proteins placed by automatic annotation (unreviewed entries).

Sub-pathway: agmatine from L-arginine
Step 1 of 1: arginine decarboxylase (EC 4.1.1.19). Genes: C5167_020485 (A0A4Y7IT57), C5167_014554 (A0A4Y7J4G0)
  L-arginine + H(+) = agmatine + CO2 [RHEA:17641]

Pathway: agmatine biosynthesis (amine and polyamine biosynthesis) in Papaver somniferum.
